Carbapenem biosynthesis - Metabacillus endolithicus
KEGG pathway menl00332
Organism: Metabacillus endolithicus (Prokaryotes > Bacteria > Bacilli > Metabacillus)
Genes are placed on KEGG's reference pathway by orthology. The organism may not use every step.
Class: Metabolism > Biosynthesis of other secondary metabolites

Carbapenems are broad-spectrum beta-lactam antibiotics, which are often considered as the antibiotics of last resort. A naturally occurring carbapenem, thienamycin, was first discovered in Streptomyces cattleya. This diagram shows how a simple carbapenem, carbapenem-3-carboxylate, is synthesized from malonyl-CoA and pyrroline-5-carboxylate. For structurally complex carbapenems, such as thienamycin, olivanic acid, epi-thienamycin and carbapenems of the OA-6129 group, uncertainty remains about the mechanism and timing for the inversion of the C-5 carbapenam bridgehead, the desaturation of the C-2/C-3 bond and the attachment of the C-2 and C-6 side chains.

Reactions:
  L-Glutamate => L-Glutamyl 5-phosphate. ATP + L-Glutamate <=> ADP + L-Glutamyl 5-phosphate (R00239, EC 2.7.2.11). Catalysed by glutamate 5-kinase: proB (MVE64_20570), proB (MVE64_21465).
  L-Glutamyl 5-phosphate => L-Glutamate 5-semialdehyde. L-Glutamate 5-semialdehyde + Orthophosphate + NADP+ <=> L-Glutamyl 5-phosphate + NADPH + H+ (R03313, EC 1.2.1.41). Catalysed by glutamate-5-semialdehyde dehydrogenase: MVE64_20575.
